EMBL GEMs Thalassobius mediterraneus CECT 5383: genome-scale metabolic model of Thalassobius mediterraneus CECT 5383
Built automatically with CarveMe from the RefSeq genome (Machado et al. 2018, PMID 30192979).

The model has 1504 reactions, 1111 metabolites and 753 genes. Metabolites by compartment: cytosol 827, periplasm 170, extracellular space 114.
The model file names no subsystems; reactions are grouped by the subsystem or pathway that their identifiers have in BiGG, VMH, KEGG or MetaCyc, so a group may be only a fragment of its pathway.

Subsystems (reactions, genes):
- Cofactor and Prosthetic Group Biosynthesis: 136, 107
- Glycerophospholipid metabolism: 117, 14
- Exchange and demand reactions: 117, 0
- Cell Envelope Biosynthesis: 107, 42
- Transport, Inner Membrane: 101, 59
- Nucleotide Salvage Pathway: 94, 52
- Alternate Carbon Metabolism: 66, 66
- Transport, Outer Membrane Porin: 62, 4
- Membrane Lipid Metabolism: 53, 37
- Transport: 39, 42
- Inorganic Ion Transport and Metabolism: 38, 29
- Arginine and proline metabolism: 37, 34
- Murein Recycling: 28, 18
- Transport, extracellular: 22, 13
- Purine and Pyrimidine Biosynthesis: 22, 22
- Tyrosine, Tryptophan, and Phenylalanine Metabolism: 19, 26
- Lipopolysaccharide Biosynthesis / Recycling: 19, 11
- Transport, Outer Membrane: 18, 5
- Glycolysis / Gluconeogenesis: 17, 17
- Lysine metabolism: 16, 11
- Valine, leucine, and isoleucine metabolism: 16, 16
- Methionine Metabolism: 16, 10
- Oxidative Phosphorylation: 16, 21
- PHAs Metabolism: 14, 1
- Threonine and Lysine Metabolism: 13, 15
- Folate Metabolism: 13, 15
- Reactions with no subsystem: 12, 9
- Histidine metabolism: 12, 13
- Murein Biosynthesis: 12, 9
- Citric Acid Cycle: 11, 12
- Pentose phosphate pathway: 11, 10
- Pyruvate metabolism: 10, 9
- Membrane Metabolism: 10, 1
- Cysteine Metabolism: 9, 15
- Glycine and Serine Metabolism: 8, 8
- Nitrogen metabolism: 8, 8
- Amino acids and related molecules: 8, 6
- Vitamins and Cofactor Biosynthesis: 7, 5
- Nucleotides and nucleic acids: 6, 5
- Lipids: 6, 3
- Aromatic Compounds Degradation, B Ketoadipate pathway: 5, 5
- 4 hydroxyphenylacetate catabolism: 5, 2
- Carbohydrates and related molecules: 5, 2
- Polyprenyl Metabolism: 5, 2
- Anaplerotic Reactions: 5, 7
- NAD Metabolism: 5, 3
- Nucleotides: 4, 2
- Coenzymes and prosthetic groups: 4, 3
- Amino Acid Metabolism: 4, 5
- Alanine and Aspartate Metabolism: 4, 10
- Methylglyoxal Metabolism: 4, 4
- Fatty Acid Metabolism: 4, 0
- Fatty acid synthesis: 4, 2
- Central Metabolism: 4, 5
- Glutamate metabolism: 4, 6
- Glyoxylate and dicarboxylate metabolism: 4, 6
- Glycolysis: 3, 1
- Fatty Acid Degradation: 3, 3
- Riboflavin metabolism: 3, 4
- Lysine biosynthesis: 3, 2
- Nucleotide Metabolism: 3, 4
- Other Amino Acid Metabolism: 3, 5
- Pyrimidine catabolism: 3, 2
- Valine, leucine and isoleucine degradation: 3, 2
- Fatty acid activation: 3, 5
- Glycine, serine, alanine, and threonine metabolism: 3, 3
- Propanoate metabolism: 2, 2
- TCA cycle: 2, 3
- Glycerolipid metabolism: 2, 2
- 1 2 Propanediol Catabolism: 2, 2
- Redox Metabolism: 2, 2
- Alternate Carbon and Nitrogen source, Amines and Polyamines Metabolism: 2, 3
- Aromatic Compound degradation: 2, 1
- Glycerolipid Synthesis: 2, 1
- Folate biosynthesis: 2, 1
- Fructose and mannose metabolism: 2, 2
- Energy Metabolism: 2, 1
- Galactose metabolism: 2, 0
- Glyoxylate Metabolism: 2, 2
- Biomass and maintenance functions: 2, 3
- Respiration: 2, 2
- Benzoate degradation: 1, 3
- Purine metabolism (De novo): 1, 2
- Stickland Reaction: 1, 1
- Sulfur metabolism: 1, 1
- Glycine, serine and threonine metabolism: 1, 2
- Methane metabolism: 1, 2
- Wood Ljungadhl Pathway: 1, 1
- Putative Transporters: 1, 0
- Purine metabolism: 1, 1
- Butanoate metabolism: 1, 0
- Tyrosine metabolism: 1, 1
- Terpenoid backbone biosynthesis: 1, 1
- Fatty acid elongation: 1, 2
- Channel-type facilitator: 1, 6
- Inositol Metabolism: 1, 1
- Other: 1, 0
- Glutathione metabolism: 1, 1
- Vitamin B6 metabolism: 1, 1
- Pyridoxine Metabolism: 1, 1
- Cofactor Metabolism: 1, 0
- Alanine, aspartate and glutamate metabolism: 1, 2
- Oxidoreduction of electron transfer metabolites: 1, 1
- SUCC transport: 1, 1
- Cofactor and Prosthetic Group Metabolism: 1, 3
- Pyrimidine metabolism: 1, 1
- Tryptophan metabolism: 1, 5
- UREA CYCLE: 1, 7
- Transport, ABC system: 1, 5

Biomass reaction Biomass reaction: 0.000215957 10-Formyltetrahydrofolate + 0.497466 L-Alanine + 0.000215957 S-Adenosyl-L-methionine + 0.286451 L-Arginine + 0.233442 L-Asparagine + 0.233442 L-Aspartate + 52.4155 ATP + 0.00504062 Calcium + 0.00504062 Chloride + 0.000557809 Coenzyme A + 9.68419e-05 Co2+ + 0.129292 CTP + 0.000686609 Cu2+ + 0.0886878 L-Cysteine + 0.0253397 DATP + 0.0261638 DCTP + 0.0261638 DGTP + 0.0253397 DTTP + 0.000215957 Flavin adenine dinucleotide oxidized + 0.00650293 Fe2+ + 0.00756142 Fe3+ + 0.254849 L-Glutamine + 0.254849 L-Glutamate + 0.59329 Glycine + 0.208303 GTP + 47.0666 H2O + 0.0917461 L-Histidine + 0.281354 L-Isoleucine + 0.189029 Potassium + 0.436303 L-Leucine + 0.332324 L-Lysine + 0.148832 L-Methionine + 0.00840103 Magnesium + 0.000215957 5,10-Methylenetetrahydrofolate + 0.000669178 Mn2+ + 9.68419e-05 Menaquinol 8 + 0.00177318 Nicotinamide adenine dinucleotide + 0.000432883 Nicotinamide adenine dinucleotide phosphate + 0.179414 L-Phenylalanine + 0.214074 L-Proline + 0.000215957 Pyridoxal 5'-phosphate + 0.000215957 Riboflavin + 0.208977 L-Serine + 0.004201 Sulfate + 0.000215957 5,6,7,8-Tetrahydrofolate + 0.000215957 Thiamine diphosphate + 0.245675 L-Threonine + 0.0550478 L-Tryptophan + 0.133541 L-Tyrosine + 0.0968419 Undecaprenyl-diphospho-N-acetylmuramoyl-(N-acetylglucosamine)-L-ala-D-glu-meso-2,6-diaminopimeloyl-D-ala-D-ala + 0.139553 UTP + 0.409798 L-Valine + 0.000330231 Zinc => 52.2462 ADP + 52.2462 H+ + 52.242 Phosphate + 0.749462 Diphosphate